1,4-dihydroxy-2-naphthoate biosynthesis in Desulfonispora thiosulfatigenes DSM 11270

Class: Quinol/quinone metabolism. Proteins placed by automatic annotation (unreviewed entries).

Sub-pathway: 1,4-dihydroxy-2-naphthoate from chorismate
Step 1 of 7: isochorismate synthase (EC 5.4.4.2). Genes: menF (SAMN00017405_1583, A0A1W1UV52)
  chorismate = isochorismate [RHEA:18985]
Step 2 of 7: 2-succinyl-5-enolpyruvyl-6-hydroxy-3-cyclohexene-1-carboxylic-acid synthase (EC 2.2.1.9). Genes: menD (SAMN00017405_1582, A0A1W1UV67)
  isochorismate + 2-oxoglutarate + H(+) = 5-enolpyruvoyl-6-hydroxy-2-succinyl-cyclohex-3-ene-1-carboxylate + CO2 [RHEA:25593]
Step 3 of 7: 2-succinyl-6-hydroxy-2,4-cyclohexadiene-1-carboxylate synthase (EC 4.2.99.20). Genes: menH (SAMN00017405_1581, A0A1W1UVF9)
  5-enolpyruvoyl-6-hydroxy-2-succinyl-cyclohex-3-ene-1-carboxylate = (1R,6R)-6-hydroxy-2-succinyl-cyclohexa-2,4-diene-1-carboxylate + pyruvate [RHEA:25597]
Step 4 of 7: o-succinylbenzoate synthase (EC 4.2.1.113). Genes: menC (SAMN00017405_1578, A0A1W1UVB9)
  (1R,6R)-6-hydroxy-2-succinyl-cyclohexa-2,4-diene-1-carboxylate = 2-succinylbenzoate + H2O [RHEA:10196]
Step 5 of 7: o-succinylbenzoate--CoA ligase (EC 6.2.1.26). Genes: menE (SAMN00017405_1579, A0A1W1UVX3)
  2-succinylbenzoate + ATP + CoA = 2-succinylbenzoyl-CoA + AMP + diphosphate [RHEA:17009]
Step 6 of 7: 1,4-dihydroxy-2-naphthoyl-CoA synthase (EC 4.1.3.36). Genes: menB (SAMN00017405_1580, A0A1W1UV80)
  2-succinylbenzoyl-CoA + H(+) = 1,4-dihydroxy-2-naphthoyl-CoA + H2O [RHEA:26562]
